Organism: Arabidopsis thaliana
Source: MapMan bin assignment (Mercator4 X4, Ensembl Plants 39)

Genes assigned to this bin (3):
- Cpn60beta4 (TCP-1/cpn60 chaperonin family protein)
- Cpn60beta3 (TCP-1/cpn60 chaperonin family protein)
- CPN60B (chaperonin 60 beta)

MapMan bin: Photosynthesis > calvin cycle > ribulose-1,5-bisphosphat carboxylase/oxygenase (RuBisCo) activity > RuBisCo assembly > CPN60 assembly chaperone complex > CPN60b component
Identifier: 1.2.1.2.1.2
Parent bin: Photosynthesis > calvin cycle > ribulose-1,5-bisphosphat carboxylase/oxygenase (RuBisCo) activity > RuBisCo assembly > CPN60 assembly chaperone complex
